L-lysine biosynthesis via DAP pathway in Flavobacterium salmonis

Class: Amino-acid biosynthesis. Proteins placed by automatic annotation (unreviewed entries).

Sub-pathway: (S)-tetrahydrodipicolinate from L-aspartate
Step 1 of 4: aspartate kinase (EC 2.7.2.4). Genes: FLAT13_01734 (A0A6V6YVZ6)
  L-aspartate + ATP = 4-phospho-L-aspartate + ADP [RHEA:23776]
Step 1 of 4: aspartate kinase (EC 2.7.2.4); homoserine dehydrogenase (EC 1.1.1.3). Genes: FLAT13_00543 (A0A6V6YPQ8), FLAT13_04046 (A0A6V6Z7P4)
  L-aspartate + ATP = 4-phospho-L-aspartate + ADP [RHEA:23776]
  L-homoserine + NADP(+) = L-aspartate 4-semialdehyde + NADPH + H(+) [RHEA:15761]
  L-homoserine + NAD(+) = L-aspartate 4-semialdehyde + NADH + H(+) [RHEA:15757]
Step 2 of 4: aspartate-semialdehyde dehydrogenase (EC 1.2.1.11). Genes: asd (FLAT13_00716, A0A6V6YQE4)
  L-aspartate 4-semialdehyde + phosphate + NADP(+) = 4-phospho-L-aspartate + NADPH + H(+) [RHEA:24284]
Step 3 of 4: 4-hydroxy-tetrahydrodipicolinate synthase (EC 4.3.3.7). Genes: dapA (FLAT13_04276, A0A6V6Z8Y5)
  L-aspartate 4-semialdehyde + pyruvate = (2S,4S)-4-hydroxy-2,3,4,5-tetrahydrodipicolinate + H2O + H(+) [RHEA:34171]
Step 4 of 4: 4-hydroxy-tetrahydrodipicolinate reductase (EC 1.17.1.8). Genes: dapB (FLAT13_04307, A0A6V6ZA33)
  (S)-2,3,4,5-tetrahydrodipicolinate + NAD(+) + H2O = (2S,4S)-4-hydroxy-2,3,4,5-tetrahydrodipicolinate + NADH + H(+) [RHEA:35323]
  (S)-2,3,4,5-tetrahydrodipicolinate + NADP(+) + H2O = (2S,4S)-4-hydroxy-2,3,4,5-tetrahydrodipicolinate + NADPH + H(+) [RHEA:35331]

Sub-pathway: DL-2,6-diaminopimelate from LL-2,6-diaminopimelate
Step 1 of 1: diaminopimelate epimerase (EC 5.1.1.7). Genes: dapF (FLAT13_02471, A0A6V6YZ11)
  (2S,6S)-2,6-diaminopimelate = meso-2,6-diaminopimelate [RHEA:15393]

Sub-pathway: L-lysine from DL-2,6-diaminopimelate
Step 1 of 1: diaminopimelate decarboxylase (EC 4.1.1.20). Genes: lysA (FLAT13_02994, A0A6V6Z209)
  meso-2,6-diaminopimelate + H(+) = L-lysine + CO2 [RHEA:15101]
